Organism: Saccharum spontaneum
Source: MapMan bin assignment (PLAZA 5.0)

Genes assigned to this bin (3):
- Sspon.01G0041560-2C
- Sspon.01G0041560-3D
- Sspon.01G0041560-1B

MapMan bin: Cellular respiration > oxidative phosphorylation > NADH dehydrogenase complex > non-core modules > alpha subcomplex > component NDUFA12
Identifier: 2.4.1.4.1.9
Parent bin: Cellular respiration > oxidative phosphorylation > NADH dehydrogenase complex > non-core modules > alpha subcomplex
